Chloroalkane and chloroalkene degradation - Sellimonas catena
KEGG pathway scaz00625
Organism: Sellimonas catena (Prokaryotes > Bacteria > Clostridia > Sellimonas)
The steps and any description are KEGG's general ones. This genome's genes are matched to them by orthology.
Only part of this genome's gene assignments is listed here.
Class: Metabolism > Xenobiotics biodegradation and metabolism

Reactions:
  Chloroacetaldehyde => Chloroacetic acid. Chloroacetaldehyde + NAD+ + H2O <=> Chloroacetic acid + NADH + H+ (R05286, EC 1.2.1.3). Catalysed by aldehyde dehydrogenase (NAD+): ACI3DN_11580.
  trans-3-Chloro-2-propene-1-ol => trans-3-Chloroallyl aldehyde. trans-3-Chloro-2-propene-1-ol + NAD+ <=> trans-3-Chloroallyl aldehyde + NADH + H+ (R05233, EC 1.1.1.1). Catalysed by acetaldehyde dehydrogenase / alcohol dehydrogenase: adhE (ACI3DN_01910).
  trans-3-Chloroallyl aldehyde => trans-3-Chloroacrylic acid. trans-3-Chloroallyl aldehyde + H2O <=> trans-3-Chloroacrylic acid + 2 H+ (R05237, EC 1.2.1.3). Catalysed by aldehyde dehydrogenase (NAD+): ACI3DN_11580.
  cis-3-Chloro-2-propene-1-ol => cis-3-Chloroallyl aldehyde. cis-3-Chloro-2-propene-1-ol + NAD+ <=> cis-3-Chloroallyl aldehyde + NADH + H+ (R05234, EC 1.1.1.1). Catalysed by acetaldehyde dehydrogenase / alcohol dehydrogenase: adhE.
  cis-3-Chloroallyl aldehyde => cis-3-Chloroacrylic acid. cis-3-Chloroallyl aldehyde + H2O <=> cis-3-Chloroacrylic acid + 2 H+ (R05238, EC 1.2.1.3). Catalysed by aldehyde dehydrogenase (NAD+): ACI3DN_11580.
